A KEGG organism pathway
Organism: Brachyspira murdochii (Prokaryotes > Bacteria > Spirochaetota > Brachyspira)
The steps and any description are KEGG's general ones. This genome's genes are matched to them by orthology.

[Genes]
- Bmur_2234: DNA mismatch repair protein MutS [K03555]
- Bmur_0226: DNA mismatch repair protein MutL [K03572]
- Bmur_2295: UvrD/REP helicase [K03657; EC 5.6.2.4]
- Bmur_1488: UvrD/REP helicase [K03657; EC 5.6.2.4]
- Bmur_1890: Superfamily I DNA and RNA helicase-like protein [K03657; EC 5.6.2.4]
- Bmur_1341: single-stranded-DNA-specific exonuclease RecJ [K07462; EC 3.1.-.-]
- Bmur_1321: single-strand binding protein [K03111]
- Bmur_2378: single-strand binding protein [K03111]
- Bmur_1789: single-strand binding protein [K03111]
- Bmur_2281: single-strand binding protein [K03111]
- Bmur_1705: single-strand binding protein [K03111]
- Bmur_0036: DNA polymerase III, alpha subunit [K02337; EC 2.7.7.7]
- Bmur_0937: DNA polymerase III, beta subunit [K02338; EC 2.7.7.7]
- Bmur_1175: DNA polymerase III, subunits gamma and tau [K02343; EC 2.7.7.7]
- Bmur_2001: DNA polymerase III, delta subunit [K02340; EC 2.7.7.7]
- Bmur_2247: DNA polymerase III, epsilon subunit [K02342; EC 2.7.7.7]
- Bmur_1480: DNA ligase, NAD-dependent [K01972; EC 6.5.1.2]

Name of this pathway: Mismatch repair - Brachyspira murdochii
KEGG pathway brm03430
Class: Genetic Information Processing > Replication and repair
